Tetrahydrofolate biosynthesis in Halorubrum salipaludis

Class: Cofactor biosynthesis. Proteins placed by automatic annotation (unreviewed entries).

Sub-pathway: 2-amino-4-hydroxy-6-hydroxymethyl-7,8-dihydropteridine diphosphate from 7,8-dihydroneopterin triphosphate
Step 3 of 4: dihydroneopterin aldolase (EC 4.1.2.25). Genes: mptD (CK500_02355, A0A2A2FLJ9)
  7,8-dihydroneopterin = 6-hydroxymethyl-7,8-dihydropterin + glycolaldehyde [RHEA:10540]
Step 4 of 4: 2-amino-4-hydroxy-6-hydroxymethyldihydropteridine diphosphokinase (EC 2.7.6.3). Genes: mptE (CK500_03225, A0A2A2FI36)
  6-hydroxymethyl-7,8-dihydropterin + ATP = (7,8-dihydropterin-6-yl)methyl diphosphate + AMP + H(+) [RHEA:11412]
